Homologous recombination - Spirosoma oryzicola
KEGG pathway soq03440
Organism: Spirosoma oryzicola (Prokaryotes > Bacteria > Bacteroidota > Spirosoma)
The steps and any description are KEGG's general ones. This genome's genes are matched to them by orthology.
Class: Genetic Information Processing > Replication and repair

## Genes
recJ (LQ777_05070): single-stranded-DNA-specific exonuclease RecJ [K07462; EC 3.1.-.-]
ssb (LQ777_03340): single-stranded DNA-binding protein [K03111]
recF (LQ777_00005): DNA replication and repair protein RecF [K03629]
recO (LQ777_06225): DNA repair protein RecO [K03584]
recR (LQ777_12245): recombination mediator RecR [K06187]
recA (LQ777_03395): recombinase RecA [K03553]
polA (LQ777_16535): DNA polymerase I [K02335; EC 2.7.7.7]
ruvA (LQ777_03575): Holliday junction branch migration protein RuvA [K03550]
ruvB (LQ777_22830): Holliday junction branch migration DNA helicase RuvB [K03551; EC 5.6.2.4]
ruvC (LQ777_09775): crossover junction endodeoxyribonuclease RuvC [K01159; EC 3.1.21.10]
recG (LQ777_14200): ATP-dependent DNA helicase RecG [K03655; EC 5.6.2.4]
dnaE (LQ777_16550): DNA polymerase III subunit alpha [K02337; EC 2.7.7.7]
dnaN (LQ777_21535): DNA polymerase III subunit beta [K02338; EC 2.7.7.7]
LQ777_03820: DNA polymerase III subunit gamma/tau [K02343; EC 2.7.7.7]
holA (LQ777_12070): DNA polymerase III subunit delta [K02340; EC 2.7.7.7]
LQ777_02815: DNA polymerase III subunit delta [K02341; EC 2.7.7.7]
LQ777_07665: 3'-5' exonuclease [K02342; EC 2.7.7.7]
LQ777_23540: 3'-5' exonuclease [K02342; EC 2.7.7.7]
LQ777_00355: 3'-5' exonuclease [K02342; EC 2.7.7.7]
priA (LQ777_20775): primosomal protein N' [K04066; EC 5.6.2.4]
